A KEGG organism pathway
Organism: Mycolicibacterium vaccae (Prokaryotes > Bacteria > Actinomycetota > Mycolicibacterium)
Genes are placed on KEGG's reference pathway by orthology. The organism may not use every step.

Genes:
- trpE (MYVA_2706): anthranilate synthase subunit I [K01657; EC 4.1.3.27]
- MYVA_1253: phospho-2-dehydro-3-deoxyheptonate aldolase [K01626; EC 2.5.1.54]
- MYVA_3487: phospho-2-dehydro-3-deoxyheptonate aldolase [K01626; EC 2.5.1.54]
- kdpE (MYVA_2416): transcriptional regulator [K07667]
- MYVA_1236: glutamate decarboxylase [K01580; EC 4.1.1.15]
- MYVA_2136: amino acid permease [K20265]
- MYVA_5660: ABC transporter substrate-binding protein [K02055]
- MYVA_5658: ABC transporter permease [K02053]
- MYVA_5659: ABC transporter permease [K02054]
- MYVA_5657: spermidine/putrescine ABC transporter ATP-binding protein [K02052]
- livJ (MYVA_3441): branched-chain amino acid ABC transporter substrate-binding protein [K01999]
- MYVA_2739: transporter [K01999]
- MYVA_2085: amino acid ABC transporter substrate-binding protein [K01999]
- MYVA_2740: branched-chain amino acid ABC transporter permease [K01997]
- natD (MYVA_4682): inner-membrane translocator [K01997]
- MYVA_2741: branched-chain amino acid ABC transporter [K01998]
- livM (MYVA_4681): inner-membrane translocator [K01998]
- MYVA_4680: ABC transporter-like protein [K01995]
- MYVA_2742: ABC transporter [K01995]
- MYVA_2743: amino acid ABC transporter ATPase [K01996]
- livF1 (MYVA_4679): ABC transporter-like protein [K01996]
- fadD4_1 (MYVA_1800): acyl-CoA synthetase [K01897; EC 6.2.1.3]
- MYVA_3496: long-chain fatty acid--CoA ligase [K01897; EC 6.2.1.3]
- MYVA_4824: acyl-CoA synthetase [K01897; EC 6.2.1.3]
- MYVA_4996: acyl-CoA synthetase [K01897; EC 6.2.1.3]
- MYVA_4891: AMP-dependent synthetase [K01897; EC 6.2.1.3]
- fadD4_2 (MYVA_1814): acyl-CoA synthetase [K01897; EC 6.2.1.3]
- MYVA_4058: AMP-dependent synthetase and ligase [K01897; EC 6.2.1.3]
- MYVA_1855: Crp/Fnr family transcriptional regulator [K10914]
- MYVA_5311: Crp/Fnr family transcriptional regulator [K10914]
- MYVA_2591: 5-amino-6-(5-phosphoribosylamino)uracil reductase [K11752; EC 3.5.4.26, 1.1.1.193]
- MYVA_2489: hypothetical protein [K02035]
- MYVA_2842: peptide ABC transporter substrate-binding protein [K02035]
- MYVA_2843: peptide ABC transporter substrate-binding protein [K02035]
- MYVA_0625: ABC transporter substrate-binding protein [K02035]
- MYVA_0997: family 5 extracellular solute-binding protein [K02035]
- MYVA_3253: peptide ABC transporter substrate-binding protein [K02035]
- MYVA_3595: ABC transporter substrate-binding protein [K02035]
- MYVA_0414: ABC transporter substrate-binding protein [K02035]
- MYVA_2844: peptide ABC transporter permease [K02033]
- MYVA_0626: ABC transporter permease [K02033]
- MYVA_0994: binding-protein-dependent transport system inner membrane protein [K02033]
- MYVA_3252: glutathione ABC transporter permease [K02033]
- MYVA_3596: peptide ABC transporter [K02033]
- MYVA_0412: peptide ABC transporter permease [K02033]
- MYVA_2845: peptide ABC transporter permease [K02034]
- MYVA_0627: ABC transporter permease [K02034]
- dppC (MYVA_0995): peptide ABC transporter permease [K02034]
- MYVA_3251: ABC transporter permease [K02034]
- MYVA_3597: ABC transporter permease [K02034]
- MYVA_0413: peptide ABC transporter permease [K02034]
- MYVA_2846: glutathione ABC transporter ATP-binding protein [K02031]
- MYVA_0628: ABC transporter [K02031]
- MYVA_0996: ABC transporter ATP-binding protein [K02031]
- MYVA_3598: ABC transporter [K02031]
- MYVA_0411: peptide ABC transporter substrate-binding protein [K02031]
- oppD1 (MYVA_3250): peptide ABC transporter ATPase [K02031]
- MYVA_0410: peptide ABC transporter ATP-binding protein [K02032]
- oxaA (MYVA_6003): preprotein translocase subunit YidC [K03217]
- secE (MYVA_1043): preprotein translocase subunit SecE [K03073]
- secG (MYVA_2611): preprotein translocase subunit SecG [K03075]
- secY (MYVA_1155): preprotein translocase subunit SecY [K03076]
- yajC (MYVA_2486): preprotein translocase subunit YajC [K03210]
- secA (MYVA_1502): preprotein translocase subunit SecA [K03070; EC 7.4.2.8]
- MYVA_2918: preprotein translocase subunit SecA [K03070; EC 7.4.2.8]
- ftsY (MYVA_2061): cell division protein FtsY [K03110]
- MYVA_2065: signal recognition particle protein [K03106; EC 3.6.5.4]

The pathway described above: Quorum sensing - Mycolicibacterium vaccae
KEGG pathway mvq02024
Class: Cellular Processes > Cellular community - prokaryotes

Quorum sensing (QS) is a regulatory system that allows bacteria to share information about cell density and adjust gene expression accordingly. All QS bacteria produce and release chemical signal molecules called autoinducers (AIs) that increase in concentration as a function of cell density. The most commonly studied AIs belong to one of the following three categories: acylated homoserine lactones, also referred to as AI-1, used by Gram-negative bacteria; peptide signals, used by Gram-positive bacteria; and AI-2, used by both Gram-negative and Gram-positive bacteria. QS can be divided into at least 4 steps: production of AIs by the bacterial cell; release of AIs, either actively or passively, into the surrounding environment; recognition of AIs by specific receptors; and leading to changes in gene regulation once they exceed a threshold concentration. The processes controlled by QS include virulence, competence, conjugation, antibiotic production, motility, sporulation, and biofilm formation.
